TMEM154
Organism: Homo sapiens
Evidence: text mining, prediction, high-throughput screens or automatic expansion of pathway diagrams; not curated as such by hand
Identifier: Q6P9G4
Protein name: Galvanin

Text-mined or predicted regulation:
Transcription factors without a cited paper, each regulates transcription of TMEM154: BATF, EBF1, EP300, MEF2A, MEF2C, NFKB1, PBX3, POU2F2, RAD21, SPI1, TCF12 [ENCODE-distal]; CEBPA, E2F4, ETS1, FOS, FOXA1, GATA3, HNF4A, PRDM14, STAT1 [PAZAR, DoRothEA confidence D]; CTCF [ENCODE-distal, PAZAR, DoRothEA confidence D]; HOXA9, IRF4, TERF2, TP63, ZNF274 [ReMap, DoRothEA confidence D]; TFAP2C [ARACNe-GTEx, PAZAR, DoRothEA confidence D]